# Histidine metabolism - Streptomyces albireticuli
KEGG pathway salj00340
Organism: Streptomyces albireticuli (Prokaryotes > Bacteria > Actinomycetota > Streptomyces)
The steps and any description are KEGG's general ones. This genome's genes are matched to them by orthology.
Class: Metabolism > Amino acid metabolism

## Histidine biosynthesis, PRPP => histidine (module M00026, complete in this genome)
Step 1: 5-Phospho-alpha-D-ribose 1-diphosphate <=> 1-(5-Phospho-D-ribosyl)-ATP. 1-(5-Phospho-D-ribosyl)-ATP + Diphosphate <=> ATP + 5-Phospho-alpha-D-ribose 1-diphosphate (R01071, EC 2.4.2.17). Catalysed by ATP phosphoribosyltransferase: hisG (SMD11_5583).
Step 2: 1-(5-Phospho-D-ribosyl)-ATP => Phosphoribosyl-AMP. 1-(5-Phospho-D-ribosyl)-ATP + H2O <=> Phosphoribosyl-AMP + Diphosphate (R04035, EC 3.6.1.31). Catalysed by phosphoribosyl-ATP pyrophosphohydrolase: hisE (SMD11_5582).
Step 3: Phosphoribosyl-AMP => 5-(5-Phospho-D-ribosylaminoformimino)-1-(5-phosphoribosyl)-imidazole-4-carboxamide. Phosphoribosyl-AMP + H2O <=> 5-(5-Phospho-D-ribosylaminoformimino)-1-(5-phosphoribosyl)-imidazole-4-carboxamide (R04037, EC 3.5.4.19). Catalysed by phosphoribosyl-AMP cyclohydrolase: hisI (SMD11_5012).
Step 4: 5-(5-Phospho-D-ribosylaminoformimino)-1-(5-phosphoribosyl)-imidazole-4-carboxamide <=> N-(5'-Phospho-D-1'-ribulosylformimino)-5-amino-1-(5''-phospho-D-ribosyl)-4-imidazolecarboxamide (R04640, EC 5.3.1.16). Catalysed by phosphoribosyl isomerase A: trpF (SMD11_5006).
Step 5: N-(5'-Phospho-D-1'-ribulosylformimino)-5-amino-1-(5''-phospho-D-ribosyl)-4-imidazolecarboxamide => D-erythro-1-(Imidazol-4-yl)glycerol 3-phosphate. N-(5'-Phospho-D-1'-ribulosylformimino)-5-amino-1-(5''-phospho-D-ribosyl)-4-imidazolecarboxamide + L-Glutamine <=> D-erythro-1-(Imidazol-4-yl)glycerol 3-phosphate + 1-(5'-Phosphoribosyl)-5-amino-4-imidazolecarboxamide + L-Glutamate (R04558, EC 4.3.2.10). Catalysed by imidazole glycerol-phosphate synthase subunit HisF: hisF (SMD11_5008); imidazole glycerol-phosphate synthase subunit HisH: hisH (SMD11_5005).
Step 6: D-erythro-1-(Imidazol-4-yl)glycerol 3-phosphate => 3-(Imidazol-4-yl)-2-oxopropyl phosphate. D-erythro-1-(Imidazol-4-yl)glycerol 3-phosphate <=> 3-(Imidazol-4-yl)-2-oxopropyl phosphate + H2O (R03457, EC 4.2.1.19). Catalysed by imidazoleglycerol-phosphate dehydratase: SMD11_5003.
Step 7: 3-(Imidazol-4-yl)-2-oxopropyl phosphate <=> L-Histidinol phosphate. L-Histidinol phosphate + 2-Oxoglutarate <=> 3-(Imidazol-4-yl)-2-oxopropyl phosphate + L-Glutamate (R03243, EC 2.6.1.9). Catalysed by histidinol-phosphate aminotransferase: hisC (SMD11_3374), hisC (SMD11_5002), hisC (SMD11_5138).
Step 8: L-Histidinol phosphate => L-Histidinol. L-Histidinol phosphate + H2O <=> L-Histidinol + Orthophosphate (R03013, EC 3.1.3.15). Catalysed by histidinol-phosphatase (PHP family): SMD11_6758; histidinol-phosphatase: hisN (SMD11_2336).
Step 9: L-Histidinol => L-Histidinal. L-Histidinol + NAD+ <=> L-Histidinal + NADH + H+ (R03012, EC 1.1.1.23). Catalysed by histidinol dehydrogenase: hisD (SMD11_5001).
Step 10: L-Histidinal => L-Histidine. L-Histidinal + H2O + NAD+ <=> L-Histidine + NADH + H+ (R01163, EC 1.1.1.23). Catalysed by histidinol dehydrogenase: hisD.

## Ergothioneine biosynthesis, bacteria, histidine => ergothioneine (module M01062, partly present)
Step 1: L-Glutamate + L-Cysteine => gamma-L-Glutamyl-L-cysteine. ATP + L-Glutamate + L-Cysteine <=> ADP + Orthophosphate + gamma-L-Glutamyl-L-cysteine (R00894, EC 6.3.2.2). Catalysed by glutamate---cysteine ligase: gshA (SMD11_0804).
Step 2: New starting compound: L-Histidine => Hercynine. L-Histidine + 3 S-Adenosyl-L-methionine + H+ <=> Hercynine + 3 S-Adenosyl-L-homocysteine (R01169, EC 2.1.1.44). Catalysed by L-histidine Nalpha-methyltransferase: SMD11_0418, SMD11_0807.
Step 3: gamma-L-Glutamyl-L-cysteine + Hercynine => gamma-L-Glutamyl-S-(hercyn-2-yl)-L-cysteine S-oxide. Hercynine + gamma-L-Glutamyl-L-cysteine + Oxygen <=> gamma-L-Glutamyl-S-(hercyn-2-yl)-L-cysteine S-oxide + H2O (R11013, EC 1.14.99.50). Catalysed by gamma-glutamyl hercynylcysteine S-oxide synthase: SMD11_0805.
Step 4: gamma-L-Glutamyl-S-(hercyn-2-yl)-L-cysteine S-oxide => S-(Hercyn-2-yl)-L-cysteine S-oxide. gamma-L-Glutamyl-S-(hercyn-2-yl)-L-cysteine S-oxide + H2O <=> S-(Hercyn-2-yl)-L-cysteine S-oxide + L-Glutamate (R11021, EC 3.5.1.118). Catalysed by gamma-glutamyl hercynylcysteine S-oxide hydrolase: SMD11_0806.
Step 5: S-(Hercyn-2-yl)-L-cysteine S-oxide => Ergothioneine. Reaction R11023. No gene is listed for this step.

## Histidine degradation, histidine => N-formiminoglutamate => glutamate (module M00045, partly present)
Step 1: L-Histidine => Urocanate. L-Histidine <=> Urocanate + Ammonia (R01168, EC 4.3.1.3). Catalysed by histidine ammonia-lyase: hutH (SMD11_2561), hutH (SMD11_6598).
Step 2: Urocanate => 4-Imidazolone-5-propanoate. 4-Imidazolone-5-propanoate <=> Urocanate + H2O (R02914, EC 4.2.1.49). Catalysed by urocanate hydratase: hutU (SMD11_4154).
Step 3: 4-Imidazolone-5-propanoate => N-Formimino-L-glutamate. 4-Imidazolone-5-propanoate + H2O <=> N-Formimino-L-glutamate (R02288, EC 3.5.2.7). Catalysed by imidazolonepropionase: hutI (SMD11_4157).
Step 4: N-Formimino-L-glutamate => N-Formyl-L-glutamate. Reaction R02286. No gene is listed for this step.
Step 5: N-Formyl-L-glutamate => L-Glutamate. Reaction R00525. No gene is listed for this step.

## Further reactions
  Imidazole-4-acetaldehyde => Imidazole-4-acetate. Imidazole-4-acetaldehyde + NAD+ + H2O <=> Imidazole-4-acetate + NADH + H+ (R04065, EC 1.2.1.3). Catalysed by aldehyde dehydrogenase (NAD+): SMD11_0431, SMD11_2586, SMD11_3058, SMD11_4764, SMD11_5313.

## Modules complete in this genome
  Histidine biosynthesis, PRPP => histidine (M00026)
